One subsystem of 16bestgem Ectocarpus crouaniorum 2c MALE, a genome-scale metabolic model of Ectocarpus crouaniorum: 7 reactions and 48 genes.

1. Acetyl-CoA:acetyl-CoA C-acetyltransferase
   2 acetyl-CoA <=> acetoacetyl-CoA + coenzyme A  (cytosol)
   Genes: (E_crouaniorum_2c_M_contig22_6655_1) or (E_crouaniorum_2c_M_contig35_10744_1) or (E_crouaniorum_2c_M_contig37_11113_1) or (E_crouaniorum_2c_M_contig25_7518_1) or (E_crouaniorum_2c_M_contig6_15297_1) or (E_crouaniorum_2c_M_contig45_13059_1) or (E_crouaniorum_2c_M_contig5_14289_1)

2. (S)-3-Hydroxybutanoyl-CoA:NAD+ oxidoreductase
   (S)-3-hydroxybutanoyl-CoA + NAD+ <=> acetoacetyl-CoA + NADH + H+  (cytosol)
   Genes: (E_crouaniorum_2c_M_contig22_6708_1) or (E_crouaniorum_2c_M_contig6_15297_1) or (E_crouaniorum_2c_M_contig22_6655_1) or (E_crouaniorum_2c_M_contig24_7413_1) or (E_crouaniorum_2c_M_contig33_10093_1 and E_crouaniorum_2c_M_contig12_1863_1) or (E_crouaniorum_2c_M_contig7_16424_1) or (E_crouaniorum_2c_M_contig9_17650_1) or (E_crouaniorum_2c_M_contig23_7087_1) or (E_crouaniorum_2c_M_contig7_16356_1) or (E_crouaniorum_2c_M_contig45_13059_1)

3. (R)-2-Methyl-3-oxopropanoyl-CoA CoA-carbonylmutase
   (R)-methylmalonyl-CoA <=> succinyl-CoA  (cytosol)
   Genes: (E_crouaniorum_2c_M_contig15_3256_1) or (E_crouaniorum_2c_M_contig9_17680_1) or (E_crouaniorum_2c_M_contig21_6113_1) or (E_crouaniorum_2c_M_contig53_14723_1) or (E_crouaniorum_2c_M_contig24_7348_1) or (E_crouaniorum_2c_M_contig32_9943_1) or (E_crouaniorum_2c_M_contig18_4405_1) or (E_crouaniorum_2c_M_contig25_7476_1)

4. Propanoyl-CoA:carbon-dioxide ligase (ADP-forming)
   ATP + propanoyl-CoA + hydrogencarbonate <=> H+ + (S)-methylmalonyl-CoA + phosphate + ADP  (cytosol)
   Genes: (E_crouaniorum_2c_M_contig23_6862_1) or (E_crouaniorum_2c_M_contig26_7778_1) or (E_crouaniorum_2c_M_contig4_11634_1) or (E_crouaniorum_2c_M_contig11_1794_1) or (E_crouaniorum_2c_M_contig23_7001_1 and E_crouaniorum_2c_M_contig23_6862_1) or (E_crouaniorum_2c_M_contig5_13937_1) or (E_crouaniorum_2c_M_contig17_3858_1) or (E_crouaniorum_2c_M_contig37_11152_1) or (E_crouaniorum_2c_M_contig1_834_1)

5. Carbonic acid hydro-lyase
   hydrogencarbonate + H+ <=> CO2 + H2O  (cytosol)
   Genes: (E_crouaniorum_2c_M_contig44_12868_1) or (E_crouaniorum_2c_M_contig2_5599_1) or (E_crouaniorum_2c_M_contig17_3865_1) or (E_crouaniorum_2c_M_contig21_6146_1) or (E_crouaniorum_2c_M_contig50_14473_1) or (E_crouaniorum_2c_M_contig21_6146_1 and E_crouaniorum_2c_M_contig44_12868_1) or (E_crouaniorum_2c_M_contig56_14971_1 and E_crouaniorum_2c_M_contig14_2883_1 and E_crouaniorum_2c_M_contig66_16020_1 and E_crouaniorum_2c_M_contig2_5599_1 and E_crouaniorum_2c_M_contig66_16019_1) or (E_crouaniorum_2c_M_contig56_14971_1 and E_crouaniorum_2c_M_contig66_16020_1) or (E_crouaniorum_2c_M_contig14_2883_1) or (E_crouaniorum_2c_M_contig66_16019_1) or (E_crouaniorum_2c_M_contig2_5599_1 and E_crouaniorum_2c_M_contig14_2883_1) or (E_crouaniorum_2c_M_contig4_11965_1) or (E_crouaniorum_2c_M_contig2_5599_1 and E_crouaniorum_2c_M_contig14_2883_1 and E_crouaniorum_2c_M_contig56_14971_1 and E_crouaniorum_2c_M_contig66_16020_1)

6. biotin carboxylase
   hydrogencarbonate + a [biotin carboxyl-carrier-protein dimer]-N6-biotinyl-L-lysine + ATP => phosphate + a [carboxyl-carrier protein dimer]-N6-carboxybiotinyl-L-lysine + ADP + H+  (cytosol)
   Genes: (E_crouaniorum_2c_M_contig22_6530_1) or (E_crouaniorum_2c_M_contig6_15207_1) or (E_crouaniorum_2c_M_contig12_1982_1) or (E_crouaniorum_2c_M_contig23_7001_1) or (E_crouaniorum_2c_M_contig22_6530_1 and E_crouaniorum_2c_M_contig12_1982_1) or (E_crouaniorum_2c_M_contig23_6862_1) or (E_crouaniorum_2c_M_contig17_3871_1) or (E_crouaniorum_2c_M_contig9_17238_1)

7. RXN0-5055
   acetyl-CoA + a [carboxyl-carrier protein dimer]-N6-carboxybiotinyl-L-lysine => malonyl-CoA + a [biotin carboxyl-carrier-protein dimer]-N6-biotinyl-L-lysine  (cytosol)
   Genes: (E_crouaniorum_2c_M_contig22_6530_1) or (E_crouaniorum_2c_M_contig12_1982_1) or (E_crouaniorum_2c_M_contig4_11634_1) or (E_crouaniorum_2c_M_contig6_15207_1) or (E_crouaniorum_2c_M_contig26_7778_1) or (E_crouaniorum_2c_M_contig189_4516_1) or (E_crouaniorum_2c_M_contig1_834_1) or (E_crouaniorum_2c_M_contig5_13937_1) or (E_crouaniorum_2c_M_contig22_6530_1 and E_crouaniorum_2c_M_contig12_1982_1) or (E_crouaniorum_2c_M_contig37_11152_1) or (E_crouaniorum_2c_M_contig17_3858_1) or (E_crouaniorum_2c_M_contig11_1794_1)

Subsystem: 3-hydroxypropanoate/4-hydroxybutanate cycle